Organism: Tarenaya hassleriana
Source: MapMan bin assignment (PLAZA 5.0)

Genes assigned to this bin (1):
- THA.LOC104822320

MapMan bin: Protein modification > lipidation > glycophosphatidylinositol (GPI) anchor addition > GPI pre-assembly > N-acetylglucosaminyl-phosphatidylinositol de-N-acetylase (PIG-L)
Identifier: 18.3.4.1.2
Parent bin: Protein modification > lipidation > glycophosphatidylinositol (GPI) anchor addition > GPI pre-assembly
